Organism: Enterococcus florum. Proteins placed by automatic annotation (unreviewed entries).

Sub-pathway: NH(3) and pyruvate from L-alanine
Step 1 of 1: alanine dehydrogenase (EC 1.4.1.1). Genes: ald (NRIC_34110, A0A4P5PBU0)
  L-alanine + NAD(+) + H2O = pyruvate + NH4(+) + NADH + H(+) [RHEA:18405]

Pathway: L-alanine degradation via dehydrogenase pathway (amino-acid degradation) in Enterococcus florum.
